One subsystem of Prubens (Penicillium-GEMs), a genome-scale metabolic model of Penicillium rubens: 3 reactions and 3 genes.
The model file names no subsystems; reactions are grouped by the subsystem or pathway that their identifiers have in BiGG, VMH, KEGG or MetaCyc, so a group may be only a fragment of its pathway.

1. no name ENZRXN3O-91
   a 5,10-methylene-tetrahydrofolate + 3-methyl-2-oxobutanoate + H2O → a tetrahydrofolate + 2-dehydropantoate  (CCO-CYTOSOL)
   Genes: N7525_001754 [PCH_Pc12g08040] or PCH_Pc16g10000

2. no name 2-DEHYDROPANTOATE-REDUCT-ENZRXN
   2-dehydropantoate + H+ + NADPH → (R)-pantoate + NADP+  (CCO-CYTOSOL)
   Genes: PCH_Pc12g13280

3. no name ENZRXN3O-1252
   beta-alanine + (R)-pantoate + ATP → diphosphate + (R)-pantothenate + AMP + H+  (CCO-CYTOSOL)

Genes: N7525_001754, PCH_Pc16g10000, PCH_Pc12g13280

Subsystem: phosphopantothenate biosynthesis I